A KEGG organism pathway
Organism: Dolichospermum sp. UHCC 0315A (Prokaryotes > Bacteria > Cyanobacteriota > Dolichospermum)
Genes are placed on KEGG's reference pathway by orthology. The organism may not use every step.

Reaction sequence 1
1. Chorismate => Anthranilate. Chorismate + Ammonia <=> Anthranilate + Pyruvate + H2O (R00985, EC 4.1.3.27). Catalysed by anthranilate synthase component I: trpE_2 (BMF77_04276); anthranilate synthase component II: pabA (BMF77_03466). Alternatively: Chorismate + L-Glutamine <=> Anthranilate + Pyruvate + L-Glutamate (R00986, EC 4.1.3.27). Catalysed by anthranilate synthase component I: trpE_2; anthranilate synthase component II: pabA.
2. Anthranilate <=> N-(5-Phospho-D-ribosyl)anthranilate. N-(5-Phospho-D-ribosyl)anthranilate + Diphosphate <=> Anthranilate + 5-Phospho-alpha-D-ribose 1-diphosphate (R01073, EC 2.4.2.18). Catalysed by anthranilate phosphoribosyltransferase: trpD2 (BMF77_02543).
3. N-(5-Phospho-D-ribosyl)anthranilate <=> 1-(2-Carboxyphenylamino)-1-deoxy-D-ribulose 5-phosphate (R03509, EC 5.3.1.24). Catalysed by phosphoribosylanthranilate isomerase: trpF (BMF77_02269).
4. 1-(2-Carboxyphenylamino)-1-deoxy-D-ribulose 5-phosphate <=> Indoleglycerol phosphate. 1-(2-Carboxyphenylamino)-1-deoxy-D-ribulose 5-phosphate <=> Indoleglycerol phosphate + CO2 + H2O (R03508, EC 4.1.1.48). Catalysed by indole-3-glycerol phosphate synthase: trpC_1 (BMF77_03181), trpC_2 (BMF77_03755).
5. Indoleglycerol phosphate <=> L-Tryptophan. L-Serine + Indoleglycerol phosphate <=> L-Tryptophan + D-Glyceraldehyde 3-phosphate + H2O (R02722, EC 4.2.1.20). Catalysed by tryptophan synthase alpha chain: trpA (BMF77_01442); tryptophan synthase beta chain: trpB (BMF77_02806).

Reaction sequence 2 (genes listed for only part of it)
1. Phosphoenolpyruvate + D-Erythrose 4-phosphate => 2-Dehydro-3-deoxy-D-arabino-heptonate 7-phosphate. Phosphoenolpyruvate + D-Erythrose 4-phosphate + H2O <=> 2-Dehydro-3-deoxy-D-arabino-heptonate 7-phosphate + Orthophosphate (R01826, EC 2.5.1.54). Catalysed by 3-deoxy-7-phosphoheptulonate synthase: aroF_1 (BMF77_01241); 3-deoxy-7-phosphoheptulonate synthase: aroF_2 (BMF77_01782).
2. 2-Dehydro-3-deoxy-D-arabino-heptonate 7-phosphate => 3-Dehydroquinate. 2-Dehydro-3-deoxy-D-arabino-heptonate 7-phosphate <=> 3-Dehydroquinate + Orthophosphate (R03083, EC 4.2.3.4). Catalysed by 3-dehydroquinate synthase: aroB (BMF77_03924).
3. 3-Dehydroquinate <=> 3-Dehydroshikimate. 3-Dehydroquinate <=> 3-Dehydroshikimate + H2O (R03084, EC 4.2.1.10). Catalysed by 3-dehydroquinate dehydratase II: aroQ (BMF77_03862).
4. 3-Dehydroshikimate <=> Shikimate. Reaction R02413. No gene is listed for this step.
5. Shikimate => Shikimate 3-phosphate. ATP + Shikimate <=> ADP + Shikimate 3-phosphate (R02412, EC 2.7.1.71). Catalysed by shikimate kinase: aroK (BMF77_03599).
6. Shikimate 3-phosphate <=> 5-O-(1-Carboxyvinyl)-3-phosphoshikimate. Phosphoenolpyruvate + Shikimate 3-phosphate <=> Orthophosphate + 5-O-(1-Carboxyvinyl)-3-phosphoshikimate (R03460, EC 2.5.1.19). Catalysed by 3-phosphoshikimate 1-carboxyvinyltransferase: aroA1 (BMF77_02782).
7. 5-O-(1-Carboxyvinyl)-3-phosphoshikimate => Chorismate. 5-O-(1-Carboxyvinyl)-3-phosphoshikimate <=> Chorismate + Orthophosphate (R01714, EC 4.2.3.5). Catalysed by chorismate synthase: aroC (BMF77_01085).

Reaction sequence 3
1. Chorismate <=> Prephenate (R01715, EC 5.4.99.5). Catalysed by chorismate mutase: BMF77_01680; chorismate mutase: aroH (BMF77_02447).
2. Prephenate => Phenylpyruvate. Prephenate <=> Phenylpyruvate + H2O + CO2 (R01373, EC 4.2.1.51). Catalysed by prephenate dehydratase: pheA (BMF77_02404).
3. Phenylpyruvate <=> L-Phenylalanine. L-Phenylalanine + 2-Oxoglutarate <=> Phenylpyruvate + L-Glutamate (R00694, EC 2.6.1.1, 2.6.1.9). Catalysed by aspartate aminotransferase: BMF77_00644; histidinol-phosphate aminotransferase: hisC2 (BMF77_04389).

Further reactions
  3-(4-Hydroxyphenyl)pyruvate <=> L-Tyrosine. L-Tyrosine + 2-Oxoglutarate <=> 3-(4-Hydroxyphenyl)pyruvate + L-Glutamate (R00734, EC 2.6.1.1, 2.6.1.9). Catalysed by aspartate aminotransferase: BMF77_00644; histidinol-phosphate aminotransferase: hisC2.
  L-Arogenate => L-Tyrosine. L-Arogenate + NADP+ <=> L-Tyrosine + CO2 + NADPH + H+ (R00733, EC 1.3.1.78). Catalysed by arogenate dehydrogenase (NADP+): tyrA_2 (BMF77_02823).
  L-Arogenate => L-Phenylalanine. L-Arogenate <=> L-Phenylalanine + H2O + CO2 (R00691, EC 4.2.1.51). Catalysed by prephenate dehydratase: pheA.
  Indoleglycerol phosphate <=> Indole. Indoleglycerol phosphate <=> Indole + D-Glyceraldehyde 3-phosphate (R02340, EC 4.2.1.20). Catalysed by tryptophan synthase alpha chain: trpA; tryptophan synthase beta chain: trpB.
  Indole => L-Tryptophan. L-Serine + Indole <=> L-Tryptophan + H2O (R00674, EC 4.2.1.20). Catalysed by tryptophan synthase alpha chain: trpA; tryptophan synthase beta chain: trpB.
  2-Benzylmalic acid <=> 3-Benzylmalic acid (R10501, EC 4.2.1.-). Catalysed by 3-benzylmalate isomerase: dmdA (BMF77_02341).
  3-Benzylmalic acid => 2-Oxo-4-phenylbutyric acid. 3-Benzylmalic acid + NAD+ <=> 2-Oxo-4-phenylbutyric acid + CO2 + NADH + H+ (R10502, EC 1.1.1.-). Catalysed by 3-benzylmalate dehydrogenase: leuB_2 (BMF77_02342).

The pathway described above: Phenylalanine, tyrosine and tryptophan biosynthesis - Dolichospermum sp. UHCC 0315A
KEGG pathway dou00400
Class: Metabolism > Amino acid metabolism

Modules complete in this genome
  Tryptophan biosynthesis, chorismate => tryptophan (M00023)
